Pathway: Sulfur metabolism - Allomuricauda ruestringensis
KEGG pathway mrs00920
Organism: Allomuricauda ruestringensis (Prokaryotes > Bacteria > Bacteroidota > Flagellimonas)
Projected from a reference pathway through KEGG orthologs, so not all of it need apply to this organism.
Class: Metabolism > Energy metabolism

Sulfur is an essential element for life and the metabolism of organic sulfur compounds plays an important role in the global sulfur cycle. Sulfur occurs in various oxidation states ranging from +6 in sulfate to -2 in sulfide (H2S). Sulfate reduction can occur in both an energy consuming assimilatory pathway and an energy producing dissimilatory pathway. The assimilatory pathway, which is found in a wide range of organisms, produces reduced sulfur compounds for the biosynthesis of S-containing amino acids and does not lead to direct excretion of sulfide. In the dissimilatory pathway, which is restricted to obligatory anaerobic bacterial and archaeal lineages, sulfate (or sulfur) is the terminal electron acceptor of the respiratory chain producing large quantities of inorganic sulfide. Both pathways start from the activation of sulfate by reaction with ATP to form adenylyl sulfate (APS). In the assimilatory pathway APS is converted to 3'-phosphoadenylyl sulfate (PAPS) and then reduced to sulfite, and sulfite is further reduced to sulfide by the assimilatory sulfite reductase. In the dissimilatory pathway APS is directly reduced to sulfite, and sulfite is further reduced to sulfide by the dissimilatory sulfite reductase. The capacity for oxidation of sulfur is quite widespread among bacteria and archaea, comprising phototrophs and chemolithoautotrophs. The SOX (sulfur-oxidation) system is a well-known sulfur oxidation pathway and is found in both photosynthetic and non-photosynthetic sulfur-oxidizing bacteria. Green sulfur bacteria and purple sulfur bacteria carry out anoxygenic photosynthesis with reduced sulfur compounds such as sulfide and elemental sulfur, as well as thiosulfate (in some species with the SOX system), as the electron donor for photoautotrophic growth. In some chemolithoautotrophic sulfur oxidizers (such as Thiobacillus denitrificans), it has been suggested that dissimilatory sulfur reduction enzymes operate in the reverse direction, forming a sulfur oxidation pathway from sulfite to APS and then to sulfate.

Assimilatory sulfate reduction, sulfate => H2S (module M00176, complete in this genome)
1. Sulfate <=> Adenylyl sulfate. ATP + Sulfate <=> Diphosphate + Adenylyl sulfate (R00529, EC 2.7.7.4). Catalysed by sulfate adenylyltransferase subunit 1: Murru_1362, Murru_1960; sulfate adenylyltransferase subunit 2: Murru_1361, Murru_1959.
2. Adenylyl sulfate => 3'-Phosphoadenylyl sulfate. ATP + Adenylyl sulfate <=> ADP + 3'-Phosphoadenylyl sulfate (R00509, EC 2.7.1.25). Catalysed by adenylylsulfate kinase: Murru_1360.
3. 3'-Phosphoadenylyl sulfate => Sulfite. Thioredoxin + 3'-Phosphoadenylyl sulfate <=> Thioredoxin disulfide + Sulfite + Adenosine 3',5'-bisphosphate (R02021, EC 1.8.4.8). Catalysed by phosphoadenosine phosphosulfate reductase: Murru_1958.
4. Sulfite <=> Hydrogen sulfide. Hydrogen sulfide + 3 NADP+ + 3 H2O <=> Sulfite + 3 NADPH + 3 H+ (R00858, EC 1.8.1.2). Catalysed by sulfite reductase (NADPH) flavoprotein alpha-component: Murru_2618; sulfite reductase (NADPH) hemoprotein beta-component: Murru_2619. Alternatively: Hydrogen sulfide + 6 Oxidized ferredoxin + 3 H2O <=> Sulfite + 6 Reduced ferredoxin + 6 H+ (R00859, EC 1.8.7.1). Catalysed by sulfite reductase (ferredoxin): Murru_1961.

Further reactions
L-Serine => O-Acetyl-L-serine. L-Serine + Acetyl-CoA <=> O-Acetyl-L-serine + CoA (R00586, EC 2.3.1.30). Catalysed by serine O-acetyltransferase: Murru_1366, Murru_3126.
Thiosulfate => Tetrathionate. 2 Thiosulfate + 2 Ferricytochrome c <=> Tetrathionate + 2 Ferrocytochrome c (R00029, EC 1.8.2.2). Catalysed by thiosulfate dehydrogenase: Murru_1861.
Thiosulfate => Sulfate. Thiosulfate + 5 H2O + 8 Ferricytochrome c <=> 2 Sulfate + 8 Ferrocytochrome c + 10 H+ (R10151). Catalysed by S-sulfosulfanyl-L-cysteine sulfohydrolase: Murru_0077.
3'-Phosphoadenylyl sulfate => Adenylyl sulfate. 3'-Phosphoadenylyl sulfate + H2O <=> Adenylyl sulfate + Orthophosphate (R00508, EC 3.1.3.7). Catalysed by 3'(2'), 5'-bisphosphate nucleotidase: Murru_1358; bifunctional oligoribonuclease and PAP phosphatase NrnA: Murru_0269.
O-Succinyl-L-homoserine + Hydrogen sulfide => Succinate + L-Homocysteine. O-Succinyl-L-homoserine + Hydrogen sulfide <=> L-Homocysteine + Succinate (R01288, EC 2.5.1.-). Catalysed by O-succinylhomoserine sulfhydrylase: Murru_1955.
Hydrogen sulfide => Polysulfide. n Hydrogen sulfide + n Quinone <=> Polysulfide + n Hydroquinone (R10152, EC 1.8.5.4). Catalysed by sulfide:quinone oxidoreductase: Murru_1595.

Modules complete in this genome
Assimilatory sulfate reduction, sulfate => H2S (M00176)
